L-isoleucine biosynthesis in Desulfofustis glycolicus DSM 9705

Class: Amino-acid biosynthesis. Proteins placed by automatic annotation (unreviewed entries).

Sub-pathway: 2-oxobutanoate from pyruvate
Step 1 of 3: (R)-citramalate synthase (EC 2.3.3.21). Genes: SAMN02745124_02715 (A0A1M5X2Q7)
  pyruvate + acetyl-CoA + H2O = (3R)-citramalate + CoA + H(+) [RHEA:19045]

Sub-pathway: L-isoleucine from 2-oxobutanoate
Step 1 of 4: acetolactate synthase (EC 2.2.1.6). Genes: SAMN02745124_01570 (A0A1M5V974), SAMN02745124_01896 (A0A1M5VT86), SAMN02745124_03323 (A0A1M5XT38), SAMN02745124_03324 (A0A1M5XT79)
  2 pyruvate + H(+) = (2S)-2-acetolactate + CO2 [RHEA:25249]
Step 2 of 4: ketol-acid reductoisomerase (NADP(+)) (EC 1.1.1.86); ketol-acid reductoisomerase [NAD(P)(+)] (EC 1.1.1.383). Genes: ilvC (SAMN02745124_02192, A0A1M5WC28)
  (2R)-2,3-dihydroxy-3-methylbutanoate + NADP(+) = (2S)-2-acetolactate + NADPH + H(+) [RHEA:22068]
  (2R,3R)-2,3-dihydroxy-3-methylpentanoate + NADP(+) = (S)-2-ethyl-2-hydroxy-3-oxobutanoate + NADPH + H(+) [RHEA:13493]
Step 3 of 4: dihydroxy-acid dehydratase (EC 4.2.1.9). Genes: ilvD (SAMN02745124_00638, A0A1M5T774)
  (2R)-2,3-dihydroxy-3-methylbutanoate = 3-methyl-2-oxobutanoate + H2O [RHEA:24809]
  (2R,3R)-2,3-dihydroxy-3-methylpentanoate = (S)-3-methyl-2-oxopentanoate + H2O [RHEA:27694]
Step 3 of 4: dihydroxy-acid dehydratase (EC 4.2.1.9). Genes: ilvD (SAMN02745124_01981, A0A1M5VZ51)
  (2R,3R)-2,3-dihydroxy-3-methylpentanoate = (S)-3-methyl-2-oxopentanoate + H2O [RHEA:27694]
  (2R)-2,3-dihydroxy-3-methylbutanoate = 3-methyl-2-oxobutanoate + H2O [RHEA:24809]
Step 4 of 4: branched-chain-amino-acid transaminase (EC 2.6.1.42). Genes: SAMN02745124_00399 (A0A1M5SK03)
  L-leucine + 2-oxoglutarate = 4-methyl-2-oxopentanoate + L-glutamate [RHEA:18321]
  L-isoleucine + 2-oxoglutarate = (S)-3-methyl-2-oxopentanoate + L-glutamate [RHEA:24801]
  L-valine + 2-oxoglutarate = 3-methyl-2-oxobutanoate + L-glutamate [RHEA:24813]

Not placed at a step:
Other members. Genes: SAMN02745124_01053 (A0A1M5U7R1)
